Fructose and mannose metabolism in Bacteroides neonati MS4
Subsystem of AGORA2 Bacteroides neonati MS4, a genome-scale metabolic model of Bacteroides neonati MS4, version 2.01. It holds 11 reactions and 11 genes.

- D-Fructose 1-phosphate <=> Dihydroxyacetone phosphate + D-Glyceraldehyde in the cytosol. D-Fructose 1-Phosphate D-Glyceraldehyde-3-Phosphate-Lyase (EC 4.1.2.13), encoded by TY03_RS06110.
- L-Rhamnulose 1-phosphate <=> Dihydroxyacetone phosphate + (S)-lactaldehyde in the cytosol. Rhamnulose-1-phosphate aldolase (EC 4.1.2.19), encoded by TY03_RS13130.
- L-fucose <=> L-fuculose in the cytosol. L-fucose isomerase (EC 5.3.1.25), encoded by TY03_RS02565.
- ATP + L-fuculose => ADP + L-Fuculose 1-phosphate + H+ in the cytosol. L-fuculokinase (EC 2.7.1.51), encoded by TY03_RS02560.
- ATP + D-Fructose => ADP + D-Fructose 6-phosphate + H+ in the cytosol. Hexokinase (D-Fructose:ATP) (EC 2.7.1.1, 2.7.1.4), encoded by TY03_RS00085.
- D-Mannose 6-phosphate <=> D-Fructose 6-phosphate in the cytosol. Mannose-6-Phosphate Isomerase (EC 5.3.1.8), encoded by TY03_RS17390.
- GDP + H+ + D-Mannose 1-phosphate => GDP-alpha-D-mannose(2-) + phosphate in the cytosol. Mannose-1-Phosphate Guanylyltransferase (GDP) (EC 2.7.7.22), encoded by TY03_RS01515.
- GDP-alpha-D-mannose(2-) => GDP-4-dehydro-6-deoxy-alpha-D-mannose(2-) + H2O in the cytosol. GDP-D-Mannose Dehydratase (EC 4.2.1.47), encoded by TY03_RS15135.
- GDP-4-dehydro-6-deoxy-alpha-D-mannose(2-) + H+ + NADPH => GDP-L-fucose(2-) + NADP+ in the cytosol. GDP-L-Fucose Synthase (EC 1.1.1.271), encoded by TY03_RS15130.
- H2O + mannotriose (beta-1,4) <=> D-Galactose + Melibiose in the cytosol. Alpha-galactosidase (EC 3.2.1.22), encoded by TY03_RS17820.
- D-Mannose 1-phosphate <=> D-Mannose 6-phosphate in the cytosol. Phosphomannomutase (EC 5.4.2.8), encoded by TY03_RS13810.